Organism: Rattus norvegicus (translated from human by orthology)

Regulation collected from pathway and interaction resources:
Binding partners, no direction known: A0A8I5ZZ85 [HPRD, HuRI, IntAct, SPIKE; PMID 16189514, 31515488, 32296183]; [this gene product] [HINT, HPRD; PMID 31911602, 12547821]

Target: Nadsyn1
Identifier: A0A8I6GEG1